Vitamin B12 metabolism in Klebsiella oxytoca ERR2221348
Subsystem of AGORA2 Klebsiella oxytoca ERR2221348, a genome-scale metabolic model of Klebsiella oxytoca ERR2221348, version 2.01. It holds 26 reactions and 19 genes.
Reactions are grouped by the subsystem they have in other AGORA2 strains.

1. Cobinamide adenyltransferase, EC 2.5.1.17
   ATP + Cobinamide + H+ <-> Adenosyl cobinamide + triphosphate(5-)  (cytoplasm)
   Genes: ERR2221348.contigs.RAST.CDS.2834 or ERR2221348.contigs.RAST.CDS.2742
   MetaNetX MNXR81868

2. Adenosyl cobinamide kinase, EC 2.7.1.156
   Adenosyl cobinamide + ATP -> Adenosyl cobinamide phosphate + ADP + H+  (cytoplasm)
   Genes: ERR2221348.contigs.RAST.CDS.5508 or ERR2221348.contigs.RAST.CDS.2018
   MetaNetX MNXR81559

3. Adenosyl cobinamide phosphate guanyltransferase, EC 2.7.1.156
   Adenosyl cobinamide phosphate + GTP + H+ -> Adenosine-GDP-cobinamide + Diphosphate  (cytoplasm)
   Genes: ERR2221348.contigs.RAST.CDS.2018 or ERR2221348.contigs.RAST.CDS.5508
   MetaNetX MNXR356

4. Adenosylcobalamin 5-phosphate synthase, EC 3.1.3.73
   Adenosine-GDP-cobinamide + N1-(alpha-D-ribosyl)-5,6-dimethylbenzimidazole -> Adenosylcobalamin + GMP + H+  (cytoplasm)
   Genes: ERR2221348.contigs.RAST.CDS.2019
   MetaNetX MNXR81563

5. Adenosyl cobinamide kinase (GTP), EC 2.7.1.156
   Adenosyl cobinamide + GTP -> Adenosyl cobinamide phosphate + GDP + H+  (cytoplasm)
   Genes: ERR2221348.contigs.RAST.CDS.5508 or ERR2221348.contigs.RAST.CDS.2018
   MetaNetX MNXR85460

6. NADH cobIIalamin oxidoreductase, EC 1.16.1.4
   2 Cob(I)alamin + H+ + NAD+ <-> 2 Cob(II)alamin + NADH  (cytoplasm)
   Genes: ERR2221348.contigs.RAST.CDS.5472
   MetaNetX MNXR84736

7. precorrin-8X methylmutase, EC 5.4.1.2
   cobalt-precorrin 8 <-> Cobyrinate  (cytoplasm)
   Genes: ERR2221348.contigs.RAST.CDS.5493
   MetaNetX MNXR82041

8. Oxygen Independent coproporphyrinogen-III oxidase, EC 1.3.99.22
   2 S-Adenosyl-L-methionine + Coproporphyrinogen III -> 2 CO2 + 2 5-Deoxyadenosine + 2 L-methionine + Protoporphyrinogen IX  (cytoplasm)
   Genes: ERR2221348.contigs.RAST.CDS.808
   MetaNetX MNXR1273

9. protoporphyrinogen oxidase (anaerobic), EC 1.3.3.4
   3 Fumarate + Protoporphyrinogen IX -> Protoporphyrin + 3 Succinate  (cytoplasm)
   Genes: ERR2221348.contigs.RAST.CDS.1129
   MetaNetX MNXR69778

10. cob(I)yrinic acid a,c-diamide adenosyltransferase, EC 2.5.1.17
   ATP + Cob(I)yrinate a,c diamide + H+ -> Adenosyl cobyrinate diamide + triphosphate(5-)  (cytoplasm)
   Genes: ERR2221348.contigs.RAST.CDS.2742 or ERR2221348.contigs.RAST.CDS.2834
   MetaNetX MNXR82082

11. adenosylcobyric acid synthase (glutamine-hydrolysing), EC 6.3.5.10
   Adenosyl cobyrinate diamide + 4 ATP + 4 L-glutamine + 4 H2O -> adenosyl-cobyric acid + 4 ADP + 4 L-glutamate + 4 H+ + 4 phosphate  (cytoplasm)
   Genes: ERR2221348.contigs.RAST.CDS.5507
   MetaNetX MNXR81554

12. adenosylcobinamide-phosphate synthase, EC 6.3.1.10
   adenosyl-cobyric acid + 1-Aminopropan-2-ol + ATP -> Adenosyl cobinamide + ADP + H+ + phosphate  (cytoplasm)
   Genes: ERR2221348.contigs.RAST.CDS.5492
   MetaNetX MNXR81553

13. adenosylcobinamide-phosphate synthase, EC 6.3.1.10
   adenosyl-cobyric acid + D-1-Aminopropan-2-ol O-phosphate + ATP -> Adenosyl cobinamide phosphate + ADP + H+ + phosphate  (cytoplasm)
   Genes: ERR2221348.contigs.RAST.CDS.5492
   MetaNetX MNXR469

14. precorrin-3B C17-methyltransferase, EC 2.1.1.131
   S-Adenosyl-L-methionine + Precorrin 3B -> S-Adenosyl-L-homocysteine + 3 H+ + Precorrin 4  (cytoplasm)
   Genes: ERR2221348.contigs.RAST.CDS.5499
   MetaNetX MNXR4114

15. S adenosyl L methionine precorrin 1 C methyltransferase
   S-Adenosyl-L-methionine + Precorrin 1 <-> S-Adenosyl-L-homocysteine + dihydrosirohydrochlorin  (cytoplasm)
   Genes: ERR2221348.contigs.RAST.CDS.5565 or ERR2221348.contigs.RAST.CDS.236
   MetaNetX MNXR6043

16. S adenosyl L methionine uroporphyrinogen III C methyltransferase
   S-Adenosyl-L-methionine + Uroporphyrinogen III <-> S-Adenosyl-L-homocysteine + H+ + Precorrin 1  (cytoplasm)
   Genes: ERR2221348.contigs.RAST.CDS.236 or ERR2221348.contigs.RAST.CDS.5565
   MetaNetX MNXR5475

17. precorrin-2 C20-methyltransferase, EC 2.1.1.130
   S-Adenosyl-L-methionine + dihydrosirohydrochlorin -> S-Adenosyl-L-homocysteine + H+ + Precorrin 3 A  (cytoplasm)
   Genes: ERR2221348.contigs.RAST.CDS.5502
   MetaNetX MNXR4115

18. precorrin-4 C11-methyltransferase, EC 2.1.1.133
   S-Adenosyl-L-methionine + Precorrin 4 -> S-Adenosyl-L-homocysteine + H+ + Precorrin 5  (cytoplasm)
   Genes: ERR2221348.contigs.RAST.CDS.5497
   MetaNetX MNXR4113

19. precorrin-8X methylmutase, EC 5.4.1.2
   H+ + Precorrin 8 -> Hydrogenobyrinate  (cytoplasm)
   Genes: ERR2221348.contigs.RAST.CDS.5493
   MetaNetX MNXR83577

20. alpha-ribazole 5-phosphate phosphatase, EC 3.1.3.-
   N1-(5-Phospho-alpha-D-ribosyl)-5,6-dimethylbenzimidazole + H2O -> phosphate + N1-(alpha-D-ribosyl)-5,6-dimethylbenzimidazole  (cytoplasm)
   Genes: ERR2221348.contigs.RAST.CDS.2918
   MetaNetX MNXR4671

21. sirohydrochlorin cobaltochelatase, irreversible, EC 4.99.1.3
   Co2+ + sirohydrochlorin -> cobalt-precorrin 2 + H+  (cytoplasm)
   Genes: ERR2221348.contigs.RAST.CDS.5501
   MetaNetX MNXR85382

22. precorrin-2 C20-methyltransferase, EC 2.1.1.130
   S-Adenosyl-L-methionine + cobalt-precorrin 2 -> S-Adenosyl-L-homocysteine + cobalt-precorrin 3 + H+  (cytoplasm)
   Genes: ERR2221348.contigs.RAST.CDS.5502
   MetaNetX MNXR82029

23. precorrin-3B C17-methyltransferase, EC 2.1.1.131
   S-Adenosyl-L-methionine + cobalt-precorrin 3 -> S-Adenosyl-L-homocysteine + cobalt-precorrin 4  (cytoplasm)
   Genes: ERR2221348.contigs.RAST.CDS.5499
   MetaNetX MNXR68567

24. precorrin-4 C11-methyltransferase, EC 2.1.1.133
   S-Adenosyl-L-methionine + cobalt-precorrin 4 -> S-Adenosyl-L-homocysteine + cobalt-precorrin 5 + H+  (cytoplasm)
   Genes: ERR2221348.contigs.RAST.CDS.5497
   MetaNetX MNXR68568

25. sirohydrochlorin ferrochelatase, EC 2.1.1.107, 1.3.1.76, 4.99.1.4
   Fe2+ + sirohydrochlorin -> 3 H+ + Siroheme  (cytoplasm)
   Genes: ERR2221348.contigs.RAST.CDS.5501 or ERR2221348.contigs.RAST.CDS.236 or ERR2221348.contigs.RAST.CDS.5565
   MetaNetX MNXR69900

26. threonine-phosphate decarboxylase, EC 4.1.1.81
   H+ + L-Threonine O-3-phosphate -> D-1-Aminopropan-2-ol O-phosphate + CO2  (cytoplasm)
   Genes: ERR2221348.contigs.RAST.CDS.5466
   MetaNetX MNXR5061

Genes: ERR2221348.contigs.RAST.CDS.2018, ERR2221348.contigs.RAST.CDS.5508, ERR2221348.contigs.RAST.CDS.5492, ERR2221348.contigs.RAST.CDS.5507, ERR2221348.contigs.RAST.CDS.2019, ERR2221348.contigs.RAST.CDS.2834, ERR2221348.contigs.RAST.CDS.2742, ERR2221348.contigs.RAST.CDS.5472, ERR2221348.contigs.RAST.CDS.5502, ERR2221348.contigs.RAST.CDS.5499, ERR2221348.contigs.RAST.CDS.5497, ERR2221348.contigs.RAST.CDS.5493, ERR2221348.contigs.RAST.CDS.808, ERR2221348.contigs.RAST.CDS.5565, ERR2221348.contigs.RAST.CDS.236, ERR2221348.contigs.RAST.CDS.1129, ERR2221348.contigs.RAST.CDS.2918, ERR2221348.contigs.RAST.CDS.5501, ERR2221348.contigs.RAST.CDS.5466